One subsystem of EMBL GEMs Caloramator mitchellensis VF08, a genome-scale metabolic model of Caloramator mitchellensis VF08: 4 reactions and 4 genes.
The model file names no subsystems; reactions are grouped by the subsystem or pathway that their identifiers have in BiGG, VMH, KEGG or MetaCyc, so a group may be only a fragment of its pathway.

- L-Histidine -> Ammonium + Urocanate in the cytosol. Histidase r (EC 4.3.1.3), encoded by WP_057977351.1.
- H2O + Urocanate -> 4-Imidazolone-5-propanoate in the cytosol. Urocanase (EC 4.2.1.49), encoded by WP_057976534.1.
- H2O + 4-Imidazolone-5-propanoate -> H+ + N-Formimidoyl-L-glutamate in the cytosol. Imidazolonepropionase (EC 3.5.2.7), encoded by WP_057976532.1.
- ATP + Alpha-D-Ribose 5-phosphate <-> AMP + H+ + 5-Phospho-alpha-D-ribose 1-diphosphate in the cytosol. Phosphoribosylpyrophosphate synthetase (EC 2.7.6.1), encoded by WP_057978599.1.

Genes: WP_057977351.1, WP_057976532.1, WP_057978599.1, WP_057976534.1

Subsystem: Histidine metabolism